Pathway: Porphyrin metabolism - Methanobrevibacter smithii
KEGG pathway msi00860
Organism: Methanobrevibacter smithii (Prokaryotes > Archaea > Methanobacteriota > Methanobrevibacter)
Derived from the reference map by orthology, which does not show that the pathway is active here.
Class: Metabolism > Metabolism of cofactors and vitamins

Cobalamin biosynthesis, anaerobic, uroporphyrinogen III => sirohydrochlorin => cobyrinate a,c-diamide (module M00924, complete in this genome):
Step 1: Uroporphyrinogen III => Precorrin 2. 2 S-Adenosyl-L-methionine + Uroporphyrinogen III <=> 2 S-Adenosyl-L-homocysteine + Precorrin 2 (R03194, EC 2.1.1.107). Catalysed by uroporphyrin-III C-methyltransferase: Msm_1550.
Step 2: Precorrin 2 => Sirohydrochlorin. Precorrin 2 + NAD+ <=> Sirohydrochlorin + NADH + H+ (R03947, EC 1.3.1.76). Catalysed by precorrin-2 dehydrogenase: Msm_0968.
Step 3: Sirohydrochlorin => Cobalt-sirohydrochlorin. Sirohydrochlorin + Cobalt ion <=> Cobalt-sirohydrochlorin + 2 H+ (R05807, EC 4.99.1.3). Catalysed by sirohydrochlorin cobalto/nickelchelatase: Msm_1281.
Step 4: Cobalt-sirohydrochlorin => Cobalt-factor III. Cobalt-sirohydrochlorin + S-Adenosyl-L-methionine <=> Cobalt-factor III + S-Adenosyl-L-homocysteine (R05808, EC 2.1.1.151). Catalysed by precorrin-2/cobalt-factor-2 C20-methyltransferase: Msm_1351.
Step 5: Cobalt-factor III => Cobalt-precorrin 4. S-Adenosyl-L-methionine + Cobalt-factor III + Reduced acceptor <=> S-Adenosyl-L-homocysteine + Cobalt-precorrin 4 + Acceptor (R11580, EC 2.1.1.272). Catalysed by precorrin-3B C17-methyltransferase / cobalt-factor III methyltransferase: Msm_1273.
Step 6: Cobalt-precorrin 4 => Cobalt-precorrin 5A. Cobalt-precorrin 4 + S-Adenosyl-L-methionine <=> Cobalt-precorrin 5A + S-Adenosyl-L-homocysteine (R05810, EC 2.1.1.271). Catalysed by precorrin-4/cobalt-precorrin-4 C11-methyltransferase: Msm_0101.
Step 7: Cobalt-precorrin 5A => Cobalt-precorrin 5B. Cobalt-precorrin 5A + H2O <=> Cobalt-precorrin 5B + Acetaldehyde (R07772, EC 3.7.1.12). Catalysed by cobalt-precorrin 5A hydrolase: Msm_1267.
Step 8: Cobalt-precorrin 5B => Cobalt-precorrin 6. Cobalt-precorrin 5B + S-Adenosyl-L-methionine <=> Cobalt-precorrin 6 + S-Adenosyl-L-homocysteine (R07773, EC 2.1.1.195). Catalysed by cobalt-precorrin-5B (C1)-methyltransferase: Msm_0837.
Step 9: Cobalt-precorrin 6 => Cobalt-dihydro-precorrin 6. Cobalt-precorrin 6 + NADH + H+ <=> Cobalt-dihydro-precorrin 6 + NAD+ (R05812, EC 1.3.1.106). Catalysed by precorrin-6A/cobalt-precorrin-6A reductase: Msm_0896.
Step 10: Cobalt-dihydro-precorrin 6 => Cobalt-precorrin 7. Cobalt-dihydro-precorrin 6 + S-Adenosyl-L-methionine <=> Cobalt-precorrin 7 + S-Adenosyl-L-homocysteine + CO2 (R07774, EC 2.1.1.196). Catalysed by cobalt-precorrin-6B (C15)-methyltransferase: Msm_0238.
Step 11: Cobalt-precorrin 7 => Cobalt-precorrin 8. Cobalt-precorrin 7 + S-Adenosyl-L-methionine <=> Cobalt-precorrin 8 + S-Adenosyl-L-homocysteine (R07775, EC 2.1.1.289). Catalysed by cobalt-precorrin-7 (C5)-methyltransferase: Msm_1167.
Step 12: Cobalt-precorrin 8 <=> Cobyrinate (R05814, EC 5.4.99.60). Catalysed by precorrin-8X/cobalt-precorrin-8 methylmutase: Msm_1234.
Step 13: Cobyrinate => Cob(II)yrinate a,c diamide. Cobyrinate + 2 L-Glutamine + 2 ATP + 2 H2O <=> Cob(II)yrinate a,c diamide + 2 L-Glutamate + 2 ADP + 2 Orthophosphate (R05815, EC 6.3.5.11). Catalysed by cobyrinic acid a,c-diamide synthase: Msm_1215.

Cobalamin biosynthesis, aerobic, uroporphyrinogen III => precorrin 2 => cobyrinate a,c-diamide (module M00925, partly present):
Step 1: Uroporphyrinogen III => Precorrin 2. Reaction R03194 (Msm_1550), as in step 1 of module M00924.
Step 2: Precorrin 2 => Precorrin 3A. S-Adenosyl-L-methionine + Precorrin 2 <=> S-Adenosyl-L-homocysteine + Precorrin 3A + H+ (R03948, EC 2.1.1.130). Catalysed by precorrin-2/cobalt-factor-2 C20-methyltransferase: Msm_1351.
Step 3: Precorrin 3A => Precorrin 3B. Reaction R05217. No gene is listed for this step.
Step 4: Precorrin 3B => Precorrin 4. S-Adenosyl-L-methionine + Precorrin 3B <=> S-Adenosyl-L-homocysteine + Precorrin 4 (R05180, EC 2.1.1.131). Catalysed by precorrin-3B C17-methyltransferase / cobalt-factor III methyltransferase: Msm_1273.
Step 5: Precorrin 4 => Precorrin 5. S-Adenosyl-L-methionine + Precorrin 4 <=> S-Adenosyl-L-homocysteine + Precorrin 5 (R05181, EC 2.1.1.133). Catalysed by precorrin-4/cobalt-precorrin-4 C11-methyltransferase: Msm_0101.
Step 6: Precorrin 5 => Precorrin 6X. Reaction R05219. No gene is listed for this step.
Step 7: Precorrin 6X => Precorrin 6Y. Precorrin 6Y + NADP+ <=> Precorrin 6X + NADPH + H+ (R05150, EC 1.3.1.54). Catalysed by precorrin-6A/cobalt-precorrin-6A reductase: Msm_0896.
Step 8: Precorrin 6Y => Precorrin 8X. Reaction R05149. No gene is listed for this step.
Step 9: Precorrin 8X <=> Hydrogenobyrinate (R05177, EC 5.4.99.61). Catalysed by precorrin-8X/cobalt-precorrin-8 methylmutase: Msm_1234.
Step 10: Hydrogenobyrinate => Hydrogenobyrinate a,c diamide. Hydrogenobyrinate + 2 L-Glutamine + 2 ATP + 2 H2O <=> Hydrogenobyrinate a,c diamide + 2 Orthophosphate + 2 L-Glutamate + 2 ADP (R05224, EC 6.3.5.9). Catalysed by cobyrinic acid a,c-diamide synthase: Msm_1215.
Step 11: Hydrogenobyrinate a,c diamide => Cob(II)yrinate a,c diamide. Hydrogenobyrinate a,c diamide + Cobalt ion + ATP + H2O <=> Cob(II)yrinate a,c diamide + Orthophosphate + ADP + H+ (R05227, EC 6.6.1.2). Catalysed by cobaltochelatase CobN: Msm_1715, Msm_1117.

Heme biosynthesis, plants and bacteria, glutamate => heme (module M00121, partly present):
Step 1: L-Glutamate => L-Glutamyl-tRNA(Glu). tRNA(Glu) + L-Glutamate + ATP <=> L-Glutamyl-tRNA(Glu) + Diphosphate + AMP (R05578, EC 6.1.1.17). Catalysed by glutamyl-tRNA synthetase: Msm_1452.
Step 2: L-Glutamyl-tRNA(Glu) => (S)-4-Amino-5-oxopentanoate. L-Glutamyl-tRNA(Glu) + NADPH + H+ <=> (S)-4-Amino-5-oxopentanoate + tRNA(Glu) + NADP+ (R04109, EC 1.2.1.70). Catalysed by glutamyl-tRNA reductase: Msm_0967.
Step 3: (S)-4-Amino-5-oxopentanoate => 5-Aminolevulinate. 5-Aminolevulinate <=> (S)-4-Amino-5-oxopentanoate (R02272, EC 5.4.3.8). Catalysed by glutamate-1-semialdehyde 2,1-aminomutase: Msm_1233.
Step 4: 5-Aminolevulinate => Porphobilinogen. 2 5-Aminolevulinate <=> Porphobilinogen + 2 H2O (R00036, EC 4.2.1.24). Catalysed by porphobilinogen synthase: Msm_1476.
Step 5: Porphobilinogen => Hydroxymethylbilane. 4 Porphobilinogen + H2O <=> Hydroxymethylbilane + 4 Ammonia (R00084, EC 2.5.1.61). Catalysed by hydroxymethylbilane synthase: Msm_0881.
Step 6: Hydroxymethylbilane => Uroporphyrinogen III. Hydroxymethylbilane <=> Uroporphyrinogen III + H2O (R03165, EC 4.2.1.75). Catalysed by uroporphyrinogen-III synthase: Msm_1504.
Step 7: Uroporphyrinogen III => Coproporphyrinogen III. Reaction R03197. No gene is listed for this step.
Step 8: Coproporphyrinogen III => Protoporphyrinogen IX. Reaction R03220 or R06895. No gene is listed for this step.
Step 9: Protoporphyrinogen IX => Protoporphyrin. Protoporphyrinogen IX + 3 Quinone <=> Protoporphyrin + 3 Hydroquinone (R09489, EC 1.3.5.3). Catalysed by menaquinone-dependent protoporphyrinogen oxidase: Msm_1262.
Step 10: Protoporphyrin => Heme. Reaction R00310. No gene is listed for this step.

Coenzyme F430 biosynthesis, sirohydrochlorin => coenzyme F430 (module M00836, partly present):
Step 1: Sirohydrochlorin => Nickel-sirohydrochlorin. Sirohydrochlorin + Nickel(2+) <=> Nickel-sirohydrochlorin + 2 H+ (R11626, EC 4.99.1.11). Catalysed by sirohydrochlorin cobalto/nickelchelatase: Msm_1281.
Step 2: Nickel-sirohydrochlorin => Nickel-sirohydrochlorin a,c-diamide. Reaction R11627. No gene is listed for this step.
Step 3: Nickel-sirohydrochlorin a,c-diamide => 15,17(3)-Seco-F430-17(3)-acid. ATP + Nickel-sirohydrochlorin a,c-diamide + 3 Reduced acceptor + H2O <=> ADP + Orthophosphate + 15,17(3)-Seco-F430-17(3)-acid + 3 Acceptor (R11628, EC 6.3.3.7). Catalysed by Ni-sirohydrochlorin a,c-diamide reductive cyclase subunit CfbC: Msm_1707; Ni-sirohydrochlorin a,c-diamide reductive cyclase subunit CfbD: Msm_1160.
Step 4: 15,17(3)-Seco-F430-17(3)-acid => Coenzyme F430. 15,17(3)-Seco-F430-17(3)-acid + ATP <=> Coenzyme F430 + ADP + Orthophosphate (R11629, EC 6.4.1.9). Catalysed by coenzyme F430 synthetase: Msm_0880.

Further reactions:
- Adenosyl cobyrinate a,c diamide => Adenosyl cobyrinate hexaamide. Adenosyl cobyrinate a,c diamide + 4 L-Glutamine + 4 ATP + 4 H2O <=> Adenosyl cobyrinate hexaamide + 4 L-Glutamate + 4 Orthophosphate + 4 ADP (R05225, EC 6.3.5.10). Catalysed by adenosylcobyric acid synthase: Msm_1565.
- Adenosyl cobyrinate hexaamide => Adenosyl cobinamide. ATP + Adenosyl cobyrinate hexaamide + (R)-1-Aminopropan-2-ol <=> ADP + Orthophosphate + Adenosyl cobinamide (R07302, EC 6.3.1.10). Catalysed by adenosylcobinamide-phosphate synthase: Msm_1266.
- Adenosyl cobyrinate hexaamide => Adenosyl cobinamide phosphate. Adenosyl cobyrinate hexaamide + D-1-Aminopropan-2-ol O-phosphate + ATP <=> Adenosyl cobinamide phosphate + ADP + Orthophosphate (R06529, EC 6.3.1.10). Catalysed by adenosylcobinamide-phosphate synthase: Msm_1266.
- Adenosyl cobinamide phosphate => Adenosine-GDP-cobinamide. Adenosyl cobinamide phosphate + GTP <=> Adenosine-GDP-cobinamide + Diphosphate (R05222, EC 2.7.7.62). Catalysed by adenosylcobinamide-phosphate guanylyltransferase: Msm_1005.
- Adenosine-GDP-cobinamide + alpha-Ribazole => Cobamide coenzyme. Cobamide coenzyme + GMP <=> Adenosine-GDP-cobinamide + alpha-Ribazole (R05223, EC 2.7.8.26). Catalysed by adenosylcobinamide-GDP ribazoletransferase: Msm_0933.
- Adenosyl cobinamide => Adenosyl cobyrinate hexaamide. Adenosyl cobyrinate hexaamide + (R)-1-Aminopropan-2-ol <=> Adenosyl cobinamide + H2O (R05226, EC 3.5.1.90). Catalysed by adenosylcobinamide hydrolase: Msm_0825.

Modules complete in this genome:
- Cobalamin biosynthesis, anaerobic, uroporphyrinogen III => sirohydrochlorin => cobyrinate a,c-diamide (M00924)
